Organism: Xenorhabdus vietnamensis. Proteins placed by automatic annotation (unreviewed entries).

Sub-pathway: L-tryptophan from chorismate
Step 1 of 5: anthranilate synthase (EC 4.1.3.27). Genes: Xvie_03107 (A0A1Y2SAD9)
  chorismate + L-glutamine = anthranilate + pyruvate + L-glutamate + H(+) [RHEA:21732]
Step 2 of 5: anthranilate phosphoribosyltransferase (EC 2.4.2.18). Genes: trpD (Xvie_03105, A0A1Y2SB62)
  N-(5-phospho-beta-D-ribosyl)anthranilate + diphosphate = 5-phospho-alpha-D-ribose 1-diphosphate + anthranilate [RHEA:11768]
Step 4 of 5: indole-3-glycerol-phosphate synthase (EC 4.1.1.48); phosphoribosylanthranilate isomerase (EC 5.3.1.24). Genes: trpF (Xvie_03104, A0A1Y2SC93)
  1-(2-carboxyphenylamino)-1-deoxy-D-ribulose 5-phosphate + H(+) = (1S,2R)-1-C-(indol-3-yl)glycerol 3-phosphate + CO2 + H2O [RHEA:23476]
  N-(5-phospho-beta-D-ribosyl)anthranilate = 1-(2-carboxyphenylamino)-1-deoxy-D-ribulose 5-phosphate [RHEA:21540]
Step 5 of 5: tryptophan synthase (EC 4.2.1.20). Genes: trpB (Xvie_03103, A0A1Y2SB37), trpA (Xvie_03102, A0A1Y2SCA1)
  (1S,2R)-1-C-(indol-3-yl)glycerol 3-phosphate + L-serine = D-glyceraldehyde 3-phosphate + L-tryptophan + H2O [RHEA:10532]

Pathway: L-tryptophan biosynthesis (amino-acid biosynthesis) in Xenorhabdus vietnamensis.
